Riboflavin biosynthesis in Bizionia paragorgiae

Class: Cofactor biosynthesis. Proteins placed by automatic annotation (unreviewed entries).

Sub-pathway: 2-hydroxy-3-oxobutyl phosphate from D-ribulose 5-phosphate
Step 1 of 1: 3,4-dihydroxy-2-butanone-4-phosphate synthase (EC 4.1.99.12). Genes: ribB (SAMN04487990_11351, A0A1H4B5V2)
  D-ribulose 5-phosphate = (2S)-2-hydroxy-3-oxobutyl phosphate + formate + H(+) [RHEA:18457]

Sub-pathway: 5-amino-6-(D-ribitylamino)uracil from GTP
Step 2 of 4: diaminohydroxyphosphoribosylaminopyrimidine deaminase (EC 3.5.4.26); 5-amino-6-(5-phosphoribosylamino)uracil reductase (EC 1.1.1.193). Genes: SAMN04487990_106130 (A0A1H3YD47)
  2,5-diamino-6-hydroxy-4-(5-phosphoribosylamino)-pyrimidine + H2O + H(+) = 5-amino-6-(5-phospho-D-ribosylamino)uracil + NH4(+) [RHEA:21868]
  5-amino-6-(5-phospho-D-ribitylamino)uracil + NADP(+) = 5-amino-6-(5-phospho-D-ribosylamino)uracil + NADPH + H(+) [RHEA:17845]

Sub-pathway: riboflavin from 2-hydroxy-3-oxobutyl phosphate and 5-amino-6-(D-ribitylamino)uracil
Step 1 of 2: 6,7-dimethyl-8-ribityllumazine synthase (EC 2.5.1.78). Genes: ribH (SAMN04487990_12327, A0A1H4CZQ1)
  (2S)-2-hydroxy-3-oxobutyl phosphate + 5-amino-6-(D-ribitylamino)uracil = 6,7-dimethyl-8-(1-D-ribityl)lumazine + phosphate + 2 H2O + H(+) [RHEA:26152]
